Organism: Shewanella insulae. Proteins placed by automatic annotation (unreviewed entries).

Sub-pathway: (R)-lactate from methylglyoxal
Step 1 of 2: lactoylglutathione lyase (EC 4.4.1.5). Genes: gloA (GNT65_02025, A0A6L7HTI3)
  (R)-S-lactoylglutathione = methylglyoxal + glutathione [RHEA:19069]
Step 2 of 2: hydroxyacylglutathione hydrolase (EC 3.1.2.6). Genes: gloB (GNT65_02240, A0A6L7HTM2)
  an S-(2-hydroxyacyl)glutathione + H2O = a 2-hydroxy carboxylate + glutathione + H(+) [RHEA:21864]

Pathway: methylglyoxal degradation (secondary metabolite metabolism) in Shewanella insulae.
